Lipid metabolism > glycerolipid metabolism > glycerolipid degradation > phospholipase activities
Beta vulgaris subsp. vulgaris, MapMan bin assignment (MapMan store resource 534)

Identifier: 5.2.10.2
Parent bin: Lipid metabolism > glycerolipid metabolism > glycerolipid degradation
Child terms with annotated genes: Lipid metabolism > glycerolipid metabolism > glycerolipid degradation > phospholipase activities > phospholipase A1 activities (13); Lipid metabolism > glycerolipid metabolism > glycerolipid degradation > phospholipase activities > phospholipase A2 activities (8); Lipid metabolism > glycerolipid metabolism > glycerolipid degradation > phospholipase activities > phospholipase C activities (5); Lipid metabolism > glycerolipid metabolism > glycerolipid degradation > phospholipase activities > phospholipase D activities (10)

Lipid metabolism > glycerolipid metabolism > glycerolipid degradation > phospholipase activities > phospholipase A1 activities (13):
- bv1_003310_oefn
- bv1_012730_kmju
- bv1_017660_yqsr
- bv4_073040_eqpu
- bv5_105000_oakd
- bv5_120350_unnm
- bv5_121540_pprh
- bv7_167730_idtj
- bv8_181850_ghzj
- bv8_181860_sfmf
- bv8_199540_tmgz
- bv9_209980_frok
- bv9_209990_jkfx

Lipid metabolism > glycerolipid metabolism > glycerolipid degradation > phospholipase activities > phospholipase A2 activities (8):
bv8_198160_ypsg, bv_004730_eymh, bv2_038300_ztiu, bv7_176470_whki, bv6_134340_rerj, bv8_200380_jzyx, bv6_134320_xjns, bv6_132290_otsn

Lipid metabolism > glycerolipid metabolism > glycerolipid degradation > phospholipase activities > phospholipase C activities (5):
bv1_016800_akpr, bv1_016810_miow, bv4_073710_zzht, bv5_124530_omku, bv7_172340_kzsr

Lipid metabolism > glycerolipid metabolism > glycerolipid degradation > phospholipase activities > phospholipase D activities (10):
- bv1_019880_widh
- bv2_030360_zfgd
- bv3_067000_soho
- bv4_076180_uhwr
- bv5_101220_gwan
- bv5_115950_xfzs
- bv6_152640_uuoh
- bv8_194400_ozpy
- bv9_219660_axxa
- bv_004150_gaag
